Tetrahydrofolate biosynthesis in Novosphingobium flavum

Class: Cofactor biosynthesis. Proteins placed by automatic annotation (unreviewed entries).

Sub-pathway: 5,6,7,8-tetrahydrofolate from 7,8-dihydrofolate
Step 1 of 1: dihydrofolate reductase (EC 1.5.1.3). Genes: H7F51_03865 (A0A7X1FPN2)
  (6S)-5,6,7,8-tetrahydrofolate + NADP(+) = 7,8-dihydrofolate + NADPH + H(+) [RHEA:15009]

Not placed at a step:
Other members. Genes: folK (H7F51_15740, A0A7X1KMT2)
